A KEGG organism pathway
Organism: Tunicatimonas pelagia (Prokaryotes > Bacteria > Bacteroidota > Tunicatimonas)
The steps and any description are KEGG's general ones. This genome's genes are matched to them by orthology.

[Reactions]
1-Acyl-sn-glycerol 3-phosphate => Phosphatidate. Phosphatidate + CoA <=> 1-Acyl-sn-glycerol 3-phosphate + Acyl-CoA (R02241, EC 2.3.1.51). Catalysed by 1-acyl-sn-glycerol-3-phosphate acyltransferase: P0M28_29245.
Glycerol => sn-Glycerol 3-phosphate. ATP + Glycerol <=> ADP + sn-Glycerol 3-phosphate (R00847, EC 2.7.1.30). Catalysed by glycerol kinase: glpK (P0M28_27735).
Acyl phosphate + sn-Glycerol 3-phosphate => 1-Acyl-sn-glycerol 3-phosphate. Acyl phosphate + sn-Glycerol 3-phosphate <=> 1-Acyl-sn-glycerol 3-phosphate + Orthophosphate (R12241, EC 2.3.1.275). Catalysed by acyl phosphate:glycerol-3-phosphate acyltransferase: plsY (P0M28_13900).
D-Glycerate => 2-Phospho-D-glycerate. D-Glycerate + ATP <=> 2-Phospho-D-glycerate + ADP (R08572, EC 2.7.1.165). Catalysed by glycerate 2-kinase: P0M28_06495.
Glycerol <=> D-Glyceraldehyde. Glycerol + NADP+ <=> D-Glyceraldehyde + NADPH + H+ (R01041, EC 1.1.1.2). Catalysed by alcohol dehydrogenase (NADP+): P0M28_12740.
Acyl-[acyl-carrier protein] => Acyl phosphate. Acyl-[acyl-carrier protein] + Orthophosphate <=> Acyl phosphate + Acyl-carrier protein (R12240, EC 2.3.1.274). Catalysed by phosphate acyltransferase: plsX (P0M28_15170).

Name of this pathway: Glycerolipid metabolism - Tunicatimonas pelagia
KEGG pathway tpel00561
Class: Metabolism > Lipid metabolism
